Organism: Homo sapiens
Evidence: text mining, prediction, high-throughput screens or automatic expansion of pathway diagrams; not curated as such by hand

Text-mined or predicted regulation:
Transcription factors without a cited paper, each regulates transcription of [this gene product]: CTCF, ESR1, ETS1, FOS, FOXA1, STAT1, TFAP2C [PAZAR, DoRothEA confidence D]; HNF4A [JASPAR, PAZAR, DoRothEA confidence C]; RUNX1 [HOCOMOCO, JASPAR, PAZAR, DoRothEA confidence C]

Intercellular roles and location: intracellular

Target: LINC02693
Identifier: A8MQB3
Protein name: Putative uncharacterized protein LINC02693